L-threonine biosynthesis in Heterostelium album PN500

Class: Amino-acid biosynthesis. Proteins placed by automatic annotation (unreviewed entries).

Sub-pathway: L-threonine from L-aspartate
Step 1 of 5: aspartate kinase (EC 2.7.2.4); homoserine dehydrogenase (EC 1.1.1.3). Genes: PPL_11137 (D3BT16)
  L-aspartate + ATP = 4-phospho-L-aspartate + ADP [RHEA:23776]
  L-homoserine + NADP(+) = L-aspartate 4-semialdehyde + NADPH + H(+) [RHEA:15761]
Step 4 of 5: homoserine kinase (EC 2.7.1.39). Genes: PPL_11297 (D3BU36)
  L-homoserine + ATP = O-phospho-L-homoserine + ADP + H(+) [RHEA:13985]

Not placed at a step:
Other members. Genes: PPL_11822 (D3BUK1)
